A KEGG organism pathway
Organism: Hydrogenophaga crassostreae (Prokaryotes > Bacteria > Betaproteobacteria > Hydrogenophaga)
The steps and any description are KEGG's general ones. This genome's genes are matched to them by orthology.
Only part of this genome's gene assignments is listed here.

## Reactions
* L-Aspartate => 4-Phospho-L-aspartate. ATP + L-Aspartate <=> ADP + 4-Phospho-L-aspartate (R00480, EC 2.7.2.4). Catalysed by aspartate kinase: LPB072_08905.
* Sulfate => Adenylyl sulfate. ATP + Sulfate <=> Diphosphate + Adenylyl sulfate (R00529, EC 2.7.7.4). Catalysed by sulfate adenylyltransferase subunit 1: LPB072_10235; sulfate adenylyltransferase subunit 2: LPB072_10240.
* Pyruvate + L-Aspartate 4-semialdehyde => (2S,4S)-4-Hydroxy-2,3,4,5-tetrahydrodipicolinate. L-Aspartate 4-semialdehyde + Pyruvate <=> (2S,4S)-4-Hydroxy-2,3,4,5-tetrahydrodipicolinate + H2O (R10147, EC 4.3.3.7). Catalysed by 4-hydroxy-tetrahydrodipicolinate synthase: LPB072_14295.
* (2S,4S)-4-Hydroxy-2,3,4,5-tetrahydrodipicolinate => 2,3,4,5-Tetrahydrodipicolinate. 2,3,4,5-Tetrahydrodipicolinate + NAD+ + H2O <=> (2S,4S)-4-Hydroxy-2,3,4,5-tetrahydrodipicolinate + NADH + H+ (R04198, EC 1.17.1.8). Catalysed by 4-hydroxy-tetrahydrodipicolinate reductase: LPB072_02415.
* (2S,4S)-4-Hydroxy-2,3,4,5-tetrahydrodipicolinate => 2,3,4,5-Tetrahydrodipicolinate. 2,3,4,5-Tetrahydrodipicolinate + NADP+ + H2O <=> (2S,4S)-4-Hydroxy-2,3,4,5-tetrahydrodipicolinate + NADPH + H+ (R04199, EC 1.17.1.8). Catalysed by 4-hydroxy-tetrahydrodipicolinate reductase: LPB072_02415.
* (S)-4-Hydroxymandelate => 4-Hydroxyphenylglyoxylate. (S)-4-Hydroxymandelate + Oxygen <=> 4-Hydroxyphenylglyoxylate + Hydrogen peroxide (R06633, EC 1.1.3.46). Catalysed by 4-hydroxymandelate oxidase: LPB072_15815.

## Other genes on the map
* LPB072_16690: aspartate-semialdehyde dehydrogenase [K00133; EC 1.2.1.11]

The pathway described above: Monobactam biosynthesis - Hydrogenophaga crassostreae
KEGG pathway hyl00261
Class: Metabolism > Biosynthesis of other secondary metabolites

Monobactams are beta-lactam antibiotics containing a monocyclic beta-lactam nucleus, which is structurally different from penicillin and cephalosporin core structures with another fused ring. This diagram shows biosynthesis of nocardicin A, a naturally occurring monobactam, via the pentapeptide formed by condensation of L-4-hydroxyphenylglycine (L-pHPG), L-arginine and L-serine. Other naturally occurring monobactams are also shown but the biosynthetic pathway is not yet fully characterized. Sulfazecin and other 3-aminomonobactamic acid derivatives are derived from serine or threonine, and tabtoxinine-beta-lactam is a phytotoxin. Aztreonam, a synthetic monobactam originally isolated as SQ 26,180 from Chromobacterium violaceum, is the first clinically used monobactam.
